# Tyrosine metabolism - Salimicrobium jeotgali
KEGG pathway sje00350
Organism: Salimicrobium jeotgali (Prokaryotes > Bacteria > Bacilli > Salimicrobium)
The steps and any description are KEGG's general ones. This genome's genes are matched to them by orthology.
Class: Metabolism > Amino acid metabolism

## Reactions
  L-Tyrosine <=> 3-(4-Hydroxyphenyl)pyruvate. L-Tyrosine + 2-Oxoglutarate <=> 3-(4-Hydroxyphenyl)pyruvate + L-Glutamate (R00734, EC 2.6.1.1, 2.6.1.9). Catalysed by aspartate aminotransferase: AAV35_006245; histidinol-phosphate aminotransferase: AAV35_006150.
  3,4-Dihydroxyphenylethyleneglycol <=> 3,4-Dihydroxymandelaldehyde. 3,4-Dihydroxyphenylethyleneglycol + NAD+ <=> 3,4-Dihydroxymandelaldehyde + NADH + H+ (R04880, EC 1.1.1.1). Catalysed by S-(hydroxymethyl)glutathione dehydrogenase / alcohol dehydrogenase: AAV35_000070.
